# Aminoacyl-tRNA biosynthesis - Mannheimia bovis
KEGG pathway mbos00970
Organism: Mannheimia bovis (Prokaryotes > Bacteria > other Gammaproteobacteria > Mannheimia)
Projected from a reference pathway through KEGG orthologs, so not all of it need apply to this organism.
Class: Genetic Information Processing > Translation

[Reactions]
L-Tyrosine => L-Tyrosyl-tRNA(Tyr). ATP + L-Tyrosine + tRNA(Tyr) <=> AMP + Diphosphate + L-Tyrosyl-tRNA(Tyr) (R02918, EC 6.1.1.1). Catalysed by tyrosyl-tRNA synthetase: ICJ55_04210.
L-Alanine => L-Alanyl-tRNA. ATP + L-Alanine + tRNA(Ala) <=> AMP + Diphosphate + L-Alanyl-tRNA (R03038, EC 6.1.1.7). Catalysed by alanyl-tRNA synthetase: alaS (ICJ55_08305).
L-Arginine => L-Arginyl-tRNA(Arg). ATP + L-Arginine + tRNA(Arg) <=> AMP + Diphosphate + L-Arginyl-tRNA(Arg) (R03646, EC 6.1.1.19). Catalysed by arginyl-tRNA synthetase: argS (ICJ55_04190).
L-Asparagine => L-Asparaginyl-tRNA(Asn). ATP + L-Asparagine + tRNA(Asn) <=> AMP + Diphosphate + L-Asparaginyl-tRNA(Asn) (R03648, EC 6.1.1.22). Catalysed by asparaginyl-tRNA synthetase: asnS (ICJ55_07655).
L-Cysteine => L-Cysteinyl-tRNA(Cys). ATP + L-Cysteine + tRNA(Cys) <=> AMP + Diphosphate + L-Cysteinyl-tRNA(Cys) (R03650, EC 6.1.1.16). Catalysed by cysteinyl-tRNA synthetase: cysS (ICJ55_10220).
L-Glutamine => Glutaminyl-tRNA. ATP + L-Glutamine + tRNA(Gln) <=> AMP + Diphosphate + Glutaminyl-tRNA (R03652, EC 6.1.1.18). Catalysed by glutaminyl-tRNA synthetase: glnS (ICJ55_08075).
Glycine => Glycyl-tRNA(Gly). ATP + Glycine + tRNA(Gly) <=> AMP + Diphosphate + Glycyl-tRNA(Gly) (R03654, EC 6.1.1.14). Catalysed by glycyl-tRNA synthetase alpha chain: glyQ (ICJ55_03000); glycyl-tRNA synthetase beta chain: glyS (ICJ55_03015).
L-Histidine => L-Histidyl-tRNA(His). ATP + L-Histidine + tRNA(His) <=> AMP + Diphosphate + L-Histidyl-tRNA(His) (R03655, EC 6.1.1.21). Catalysed by histidyl-tRNA synthetase: hisS (ICJ55_00030).
L-Isoleucine => L-Isoleucyl-tRNA(Ile). ATP + L-Isoleucine + tRNA(Ile) <=> AMP + Diphosphate + L-Isoleucyl-tRNA(Ile) (R03656, EC 6.1.1.5). Catalysed by isoleucyl-tRNA synthetase: ileS (ICJ55_01020).
L-Leucine => L-Leucyl-tRNA. ATP + L-Leucine + tRNA(Leu) <=> AMP + Diphosphate + L-Leucyl-tRNA (R03657, EC 6.1.1.4). Catalysed by leucyl-tRNA synthetase: leuS (ICJ55_08840).
L-Lysine => L-Lysyl-tRNA. ATP + L-Lysine + tRNA(Lys) <=> AMP + Diphosphate + L-Lysyl-tRNA (R03658, EC 6.1.1.6). Catalysed by lysyl-tRNA synthetase, class II: lysS (ICJ55_08660).
L-Methionine => L-Methionyl-tRNA. ATP + L-Methionine + tRNA(Met) <=> AMP + Diphosphate + L-Methionyl-tRNA (R03659, EC 6.1.1.10). Catalysed by methionyl-tRNA synthetase: metG (ICJ55_09360).
L-Methionyl-tRNA + 10-Formyltetrahydrofolate <=> Tetrahydrofolate + N-Formylmethionyl-tRNA (R03940, EC 2.1.2.9). Catalysed by methionyl-tRNA formyltransferase: fmt (ICJ55_02550).
L-Phenylalanine => L-Phenylalanyl-tRNA(Phe). ATP + L-Phenylalanine + tRNA(Phe) <=> AMP + Diphosphate + L-Phenylalanyl-tRNA(Phe) (R03660, EC 6.1.1.20). Catalysed by phenylalanyl-tRNA synthetase alpha chain: pheS (ICJ55_07530); phenylalanyl-tRNA synthetase beta chain: pheT (ICJ55_07535).
L-Proline => L-Prolyl-tRNA(Pro). ATP + L-Proline + tRNA(Pro) <=> AMP + Diphosphate + L-Prolyl-tRNA(Pro) (R03661, EC 6.1.1.15). Catalysed by prolyl-tRNA synthetase: proS (ICJ55_02205).
L-Serine => L-Seryl-tRNA(Ser). ATP + L-Serine + tRNA(Ser) <=> AMP + Diphosphate + L-Seryl-tRNA(Ser) (R03662, EC 6.1.1.11). Catalysed by seryl-tRNA synthetase: serS (ICJ55_08835).
L-Threonine => L-Threonyl-tRNA(Thr). ATP + L-Threonine + tRNA(Thr) <=> AMP + Diphosphate + L-Threonyl-tRNA(Thr) (R03663, EC 6.1.1.3). Catalysed by threonyl-tRNA synthetase: thrS (ICJ55_04975).
L-Tryptophan => L-Tryptophanyl-tRNA(Trp). ATP + L-Tryptophan + tRNA(Trp) <=> AMP + Diphosphate + L-Tryptophanyl-tRNA(Trp) (R03664, EC 6.1.1.2). Catalysed by tryptophanyl-tRNA synthetase: trpS (ICJ55_03630).
L-Valine => L-Valyl-tRNA(Val). ATP + L-Valine + tRNA(Val) <=> AMP + Diphosphate + L-Valyl-tRNA(Val) (R03665, EC 6.1.1.9). Catalysed by valyl-tRNA synthetase: ICJ55_00510.
L-Aspartate => L-Aspartyl-tRNA(Asp). tRNA(Asp) + L-Aspartate + ATP <=> L-Aspartyl-tRNA(Asp) + Diphosphate + AMP (R05577, EC 6.1.1.12). Catalysed by aspartyl-tRNA synthetase: aspS (ICJ55_04830).
L-Glutamate => L-Glutamyl-tRNA(Glu). tRNA(Glu) + L-Glutamate + ATP <=> L-Glutamyl-tRNA(Glu) + Diphosphate + AMP (R05578, EC 6.1.1.17). Catalysed by glutamyl-tRNA synthetase: gltX (ICJ55_00330).
L-Serine => L-Seryl-tRNA(Sec). ATP + L-Serine + tRNA(Sec) <=> AMP + Diphosphate + L-Seryl-tRNA(Sec) (R08218, EC 6.1.1.11). Catalysed by seryl-tRNA synthetase: serS.
L-Seryl-tRNA(Sec) => L-Selenocysteinyl-tRNA(Sec). L-Seryl-tRNA(Sec) + Selenophosphoric acid <=> L-Selenocysteinyl-tRNA(Sec) + Orthophosphate (R08219, EC 2.9.1.1). Catalysed by L-seryl-tRNA(Ser) seleniumtransferase: ICJ55_02165.

[Other genes on the map]
ICJ55_02370: tRNA-Ala [K14218]
ICJ55_04090: tRNA-Ala [K14218]
ICJ55_05475: tRNA-Ala [K14218]
ICJ55_00335: tRNA-Ala [K14218]
ICJ55_00295: tRNA-Arg [K14219]
ICJ55_00300: tRNA-Arg [K14219]
ICJ55_03515: tRNA-Arg [K14219]
ICJ55_06085: tRNA-Arg [K14219]
ICJ55_01675: tRNA-Asn [K14220]
ICJ55_01685: tRNA-Asn [K14220]
ICJ55_09425: tRNA-Asn [K14220]
ICJ55_02390: tRNA-Asp [K14221]
ICJ55_03555: tRNA-Asp [K14221]
ICJ55_10450: tRNA-Asp [K14221]
ICJ55_06840: tRNA-Cys [K14222]
ICJ55_10290: tRNA-Gln [K14223]
ICJ55_10295: tRNA-Gln [K14223]
ICJ55_02635: tRNA-Glu [K14224]
ICJ55_03535: tRNA-Glu [K14224]
ICJ55_04280: tRNA-Glu [K14224]
ICJ55_03120: tRNA-Gly [K14225]
ICJ55_04450: tRNA-Gly [K14225]
ICJ55_04460: tRNA-Gly [K14225]
ICJ55_04475: tRNA-Gly [K14225]
ICJ55_06835: tRNA-Gly [K14225]
ICJ55_03520: tRNA-His [K14226]
ICJ55_02365: tRNA-Ile [K14227]
ICJ55_04085: tRNA-Ile [K14227]
ICJ55_05470: tRNA-Ile [K14227]
ICJ55_10300: tRNA-Leu [K14228]
ICJ55_06385: tRNA-Leu [K14228]
ICJ55_04455: tRNA-Leu [K14228]
ICJ55_04465: tRNA-Leu [K14228]
ICJ55_04470: tRNA-Leu [K14228]
ICJ55_08395: tRNA-Leu [K14228]
ICJ55_03605: tRNA-Lys [K14229]
ICJ55_03610: tRNA-Lys [K14229]
ICJ55_03615: tRNA-Lys [K14229]
ICJ55_06375: tRNA-Met [K14230]
ICJ55_06850: tRNA-Met [K14230]
ICJ55_10305: tRNA-Met [K14230]
ICJ55_08105: tRNA-Ile [K14230]
ICJ55_01670: tRNA-Phe [K14231]
ICJ55_01680: tRNA-Phe [K14231]
ICJ55_03525: tRNA-Pro [K14232]
ICJ55_06090: tRNA-Pro [K14232]
ICJ55_00290: tRNA-Ser [K14233]
ICJ55_09590: tRNA-Ser [K14233]
ICJ55_03045: tRNA-Ser [K14233]
ICJ55_03050: tRNA-Ser [K14233]
ICJ55_03125: tRNA-Thr [K14234]
ICJ55_03110: tRNA-Thr [K14234]
ICJ55_03140: tRNA-Thr [K14234]
ICJ55_03560: tRNA-Trp [K14235]
ICJ55_03115: tRNA-Tyr [K14236]
ICJ55_08335: tRNA-Val [K14237]
ICJ55_00310: tRNA-Val [K14237]
ICJ55_00315: tRNA-Val [K14237]
ICJ55_00320: tRNA-Val [K14237]
ICJ55_00325: tRNA-Val [K14237]
ICJ55_02170: tRNA-Sec [K14238]
